MapMan bin: Protein biosynthesis > ribosome biogenesis > large ribosomal subunit (LSU) > LSU proteome > component eL36
Species: Oryza sativa Japonica Group
Database: MapMan bin assignment (MapMan store resource 541)
Identifier: 17.1.2.1.38
Parent bin: Protein biosynthesis > ribosome biogenesis > large ribosomal subunit (LSU) > LSU proteome

Genes assigned to this bin (2):
- LOC4327391 (large ribosomal subunit protein eL36x)
- LOC4339011 (large ribosomal subunit protein eL36x)
